Wybutosine-tRNA(Phe) biosynthesis in Callorhinchus milii

Class: tRNA modification. Proteins placed by automatic annotation (unreviewed entries).

Member: tRNA 4-demethylwyosine synthase (AdoMet-dependent) (EC 4.1.3.44). Genes: V9KEW2, ENSCMIG00000012452.1 (A0A4W3IQP5)
  N(1)-methylguanosine(37) in tRNA(Phe) + pyruvate + S-adenosyl-L-methionine = 4-demethylwyosine(37) in tRNA(Phe) + 5'-deoxyadenosine + L-methionine + CO2 + H2O [RHEA:36347]
Member: tRNA(Phe) 7-[(3-amino-3-carboxypropyl)-4-demethylwyosine(37)-N(4)]-methyltransferase (EC 2.1.1.282). Genes: V9L6I7, tyw3 (A0A4W3I2L9)
  4-demethyl-7-[(3S)-3-amino-3-carboxypropyl]wyosine(37) in tRNA(Phe) + S-adenosyl-L-methionine = 7-[(3S)-3-amino-3-carboxypropyl]wyosine(37) in tRNA(Phe) + S-adenosyl-L-homocysteine + H(+) [RHEA:36635]
Member: tRNA(Phe) [7-(3-amino-3-carboxypropyl)wyosine(37)-O]-methyltransferase (EC 2.1.1.290); tRNA(Phe) {7-[3-amino-3-(methoxycarbonyl)propyl]wyosine(37)-N}-methoxycarbonyltransferase (EC 2.3.1.231). Genes: lcmt2 (A0A4W3ITR2)
  7-[(3S)-3-amino-3-carboxypropyl]wyosine(37) in tRNA(Phe) + S-adenosyl-L-methionine = 7-[(3S)-(3-amino-3-methoxycarbonyl)propyl]wyosine(37) in tRNA(Phe) + S-adenosyl-L-homocysteine [RHEA:36903]
  7-[(3S)-(3-amino-3-methoxycarbonyl)propyl]wyosine(37) in tRNA(Phe) + S-adenosyl-L-methionine + CO2 = wybutosine(37) in tRNA(Phe) + S-adenosyl-L-homocysteine + 2 H(+) [RHEA:37119]
